Cell wall biosynthesis in Lysinibacillus sphaericus 2362
Subsystem of AGORA2 Lysinibacillus sphaericus 2362, a genome-scale metabolic model of Lysinibacillus sphaericus 2362, version 2.01. It holds 47 reactions and 28 genes.
Reactions are grouped by the subsystem they have in other AGORA2 strains.

1. CDP-glycerol polyglycerophosphate glycerophosphotransferase (CDPGLYCGPT)
   N-Acetyl-beta-D-mannosaminyl-1,4-N-acetyl-D- glucosaminyldiphosphoundecaprenol + 45 CDPglycerol <-> 45 CMP + 45 H+ + Prenol-45n teichoic acid  (cytoplasm)

2. D-alanine-polyphosphoribitol ligase (ALAPGPL)
   45 D-alanine + 45 ATP + Prenol-45n teichoic acid -> 45 AMP + 45 H2O + 45 Diphosphate + Prenol-45n teichoic acid-alanine substituted  (cytoplasm)
   Genes: (Lysinibacillus_sphaericus_2362__.RAST.CDS.1915 or Lysinibacillus_sphaericus_2362__.RAST.CDS.3147) and Lysinibacillus_sphaericus_2362__.RAST.CDS.3150 and Lysinibacillus_sphaericus_2362__.RAST.CDS.3148 and Lysinibacillus_sphaericus_2362__.RAST.CDS.3149

3. Teichoic acid D-alanine substituted export (TECAAE)
   Peptidoglycan polymer (n-1 subunits) + Prenol-45n teichoic acid-alanine substituted <-> glycerol teichoic acid (n=45), linked, D-ala substituted + Undecaprenyl phosphate  (cytoplasm)

4. UDP-N-acetylglucosamine:undecaprenylphosphate N-acetylglucosamine -1-phosphate transferase (ACGAMT), EC 2.7.8.33
   UDP-N-acetyl-alpha-D-glucosamine(2-) + Undecaprenyl phosphate -> UMP + Undecaprenyl diphospho N-acetyl-glucosamine  (cytoplasm)
   Genes: Lysinibacillus_sphaericus_2362__.RAST.CDS.4595

5. Minor teichoic acid synthesis (n=30) (TECA4S)
   H2O + 30 UDP-N-acetyl-D-galactosamine(2-) + 30 UDPglucose <-> minor teichoic acid (acetylgalactosamine glucose phosphate, n=30) + 30 UDP + 30 UMP  (cytoplasm)

6. phospho-N-acetylmuramoyl-pentapeptide-transferase (gamma-glutamate) (PAPPT2), EC 2.7.8.13
   UDP-N-acetylmuramoyl-L-alanyl-gamma-D-glutamyl-L-lysyl-D-alanyl-D-alanine + Undecaprenyl phosphate -> Undecaprenyl-diphospho-N-acetylmuramoyl-L-alanyl-gamma-D-glutamyl-L-lysyl-D-alanyl-D-alanine + UMP  (cytoplasm)
   Genes: Lysinibacillus_sphaericus_2362__.RAST.CDS.176

7. UDP-N-acetylglucosamine-N-acetylmuramyl-(pentapeptide)pyrophosphoryl-undecaprenol N-acetylglucosamine transferase (UAGPT2), EC 2.4.1.227
   Undecaprenyl-diphospho-N-acetylmuramoyl-L-alanyl-gamma-D-glutamyl-L-lysyl-D-alanyl-D-alanine + UDP-N-acetyl-alpha-D-glucosamine(2-) -> H+ + Undecaprenyl-diphospho-N-acetylmuramoyl-(N-acetylglucosamine)-L-alanyl-gamma-D-glutamyl-L-lysyl-D-alanyl-D-alanine + UDP  (cytoplasm)
   Genes: Lysinibacillus_sphaericus_2362__.RAST.CDS.1500

8. glutamine synthetase (uaaGgla) (GLNSP2), EC 6.3.1.2
   ATP + Ammonium + Undecaprenyl-diphospho-N-acetylmuramoyl-(N-acetylglucosamine)-L-alanyl-gamma-D-glutamyl-L-lysyl-D-alanyl-D-alanine -> ADP + H+ + phosphate + Undecaprenyl-diphospho-N-acetylmuramoyl-(N-acetylglucosamine)-L-alanyl-D-isoglutaminyl-L-lysyl-D-alanyl-D-alanine  (cytoplasm)
   Genes: Lysinibacillus_sphaericus_2362__.RAST.CDS.406 or Lysinibacillus_sphaericus_2362__.RAST.CDS.468

9. phospho-N-acetylmuramoyl-pentapeptide-transferase (meso-2,6-diaminopimelate) (PAPPT3), EC 2.7.8.13
   Undecaprenyl phosphate + UDP-N-acetylmuramoyl-L-alanyl-D-glutamyl-meso-2,6-diaminopimeloyl-D-alanyl-D-alanine -> Undecaprenyl-diphospho-N-acetylmuramoyl-L-alanyl-D-glutamyl-meso-2,6-diaminopimeloyl-D-alanyl-D-alanine + UMP  (cytoplasm)
   Genes: Lysinibacillus_sphaericus_2362__.RAST.CDS.176

10. UDP-N-acetylglucosamine-N-acetylmuramyl-(pentapeptide)pyrophosphoryl-undecaprenol N-acetylglucosamine transferase (UAGPT3), EC 2.4.1.227
   UDP-N-acetyl-alpha-D-glucosamine(2-) + Undecaprenyl-diphospho-N-acetylmuramoyl-L-alanyl-D-glutamyl-meso-2,6-diaminopimeloyl-D-alanyl-D-alanine -> H+ + Undecaprenyl-diphospho-N-acetylmuramoyl-(N-acetylglucosamine)-L-ala-D-glu-meso-2,6-diaminopimeloyl-D-ala-D-ala + UDP  (cytoplasm)
   Genes: Lysinibacillus_sphaericus_2362__.RAST.CDS.1500

11. glutamine synthetase (uaagmda) (GLNSP3), EC 6.3.1.2
   ATP + Ammonium + Undecaprenyl-diphospho-N-acetylmuramoyl-(N-acetylglucosamine)-L-ala-D-glu-meso-2,6-diaminopimeloyl-D-ala-D-ala -> ADP + H+ + phosphate + Undecaprenyl-diphospho-N-acetylmuramoyl-(N-acetylglucosamine)-L-alanyl-D-glutaminyl-meso-2,6-diaminopimeloyl-D-alanyl-D-alanine  (cytoplasm)
   Genes: Lysinibacillus_sphaericus_2362__.RAST.CDS.406 or Lysinibacillus_sphaericus_2362__.RAST.CDS.468

12. Peptidoglycan subunit synthesis (PEPGLY)
   Peptidoglycan polymer (n-1 subunits) + H+ + Undecaprenyl-diphospho-N-acetylmuramoyl-(N-acetylglucosamine)-L-ala-D-glu-meso-2,6-diaminopimeloyl-D-ala-D-ala -> Peptidoglycan polymer (n subunits) + CO2 + Undecaprenyl diphosphate  (cytoplasm)
   Genes: Lysinibacillus_sphaericus_2362__.RAST.CDS.806 or Lysinibacillus_sphaericus_2362__.RAST.CDS.3011 or Lysinibacillus_sphaericus_2362__.RAST.CDS.4409 or Lysinibacillus_sphaericus_2362__.RAST.CDS.2893

13. undecaprenyl-diphosphatase (UDCPDP), EC 3.6.1.27
   H2O + Undecaprenyl diphosphate -> H+ + phosphate + Undecaprenyl phosphate  (cytoplasm)
   Genes: Lysinibacillus_sphaericus_2362__.RAST.CDS.4308 or Lysinibacillus_sphaericus_2362__.RAST.CDS.2229

14. Teichoic acid glucose substituted export (TECAGE)
   Peptidoglycan polymer (n-1 subunits) + Prenol-45n teichoic acid-glucose substituted <-> glycerol teichoic acid (n=45), linked, glucose substituted + Undecaprenyl phosphate  (cytoplasm)

15. Teichoic acid unsubstituted export (TECAUE)
   Peptidoglycan polymer (n-1 subunits) + Prenol-45n teichoic acid <-> glycerol teichoic acid (n=45), linked, unsubstituted + Undecaprenyl phosphate  (cytoplasm)

16. Polyglycerol-phosphate alpha-glucosyltransferase (PGPGT)
   Prenol-45n teichoic acid + 45 UDPglucose <-> 45 H+ + Prenol-45n teichoic acid-glucose substituted + 45 UDP  (cytoplasm)

17. Ethanolamine ammonia-lyase (ETHAAL), EC 4.3.1.7
   Ethanolamine -> Acetaldehyde + Ammonium  (cytoplasm)
   Genes: Lysinibacillus_sphaericus_2362__.RAST.CDS.828 or Lysinibacillus_sphaericus_2362__.RAST.CDS.829

18. glucosamine-1-phosphate N-acetyltransferase (G1PACT), EC 2.3.1.157
   Acetyl-CoA + D-Glucosamine 1-phosphate -> N-Acetyl-D-glucosamine 1-phosphate + CoA + H+  (cytoplasm)
   Genes: Lysinibacillus_sphaericus_2362__.RAST.CDS.4056 and Lysinibacillus_sphaericus_2362__.RAST.CDS.4056

19. glutamine synthetase (uaaAgld) (GLNSP1), EC 6.3.1.2
   ATP + Ammonium + Undecaprenyl-diphospho-N-acetylmuramoyl-(N-acetylglucosamine)-L-alanyl-D-glutamyl-L-lysyl-D-alanyl-D-alanine -> ADP + H+ + phosphate + Undecaprenyl-diphospho-N-acetylmuramoyl-(N-acetylglucosamine)-L-alanyl-D-glutaminyl-L-lysyl-D-alanyl-D-alanine  (cytoplasm)
   Genes: Lysinibacillus_sphaericus_2362__.RAST.CDS.406 or Lysinibacillus_sphaericus_2362__.RAST.CDS.468

20. Hexadecanoyl(palmitoyl)-glycerol-3-phosphate O-acyltransferase (HDG3PACT)
   Glycerol 3-phosphate + fa6coa,Iso-C16:0 CoA Isohexadecanoyl-CoA <-> 1-hexadecanoyl-sn-glycerol 3-phosphate + CoA  (cytoplasm)
   Genes: Lysinibacillus_sphaericus_2362__.RAST.CDS.256 and (Lysinibacillus_sphaericus_2362__.RAST.CDS.4296 or Lysinibacillus_sphaericus_2362__.RAST.CDS.1731)

21. phosphoglucosamine mutase (PGAMT), EC 5.4.2.10
   D-Glucosamine 1-phosphate <-> D-Glucosamine 6-phosphate  (cytoplasm)
   Genes: Lysinibacillus_sphaericus_2362__.RAST.CDS.3775

22. Stearoyl-glycerol-3-phosphate O-acyltransferase (SGAT)
   Glycerol 3-phosphate + Stearoyl-CoA (n-C18:0CoA) -> 1-octadecanoyl-sn-glycerol 3-phosphate + CoA  (cytoplasm)
   Genes: (Lysinibacillus_sphaericus_2362__.RAST.CDS.1731 or Lysinibacillus_sphaericus_2362__.RAST.CDS.4296) and Lysinibacillus_sphaericus_2362__.RAST.CDS.256

23. Tetradecanoyl-CoA(myristoyl)-glycerol-3-phosphate O-acyltransferase (TDG3PACT)
   Glycerol 3-phosphate + Tetradecanoyl-CoA (n-C14:0CoA) <-> 1-tetradecanoyl-sn-glycerol 3-phosphate + CoA  (cytoplasm)
   Genes: (Lysinibacillus_sphaericus_2362__.RAST.CDS.1731 or Lysinibacillus_sphaericus_2362__.RAST.CDS.4296) and Lysinibacillus_sphaericus_2362__.RAST.CDS.256

24. Myristoyl-lipoteichoic acid synthesis n=24 unlinked D-alanine substituted (TECA3S140)
   24 D-alanine + 24 ATP + Myristoyllipoteichoic acid (n=24), linked, unsubstituted -> 24 AMP + 24 H2O + Myristoyllipoteichoic acid (n=24), linked, D-alanine substituted + 24 Diphosphate  (cytoplasm)
   Genes: Lysinibacillus_sphaericus_2362__.RAST.CDS.3150

25. Palmitoyl-lipoteichoic acid synthesis n=24 unlinked D-alanine substituted (TECA3S160)
   24 D-alanine + 24 ATP + Palmitoyllipoteichoic acid (n=24), linked, unsubstituted -> 24 AMP + 24 H2O + Palmitoyllipoteichoic acid (n=24), linked, D-alanine substituted + 24 Diphosphate  (cytoplasm)
   Genes: Lysinibacillus_sphaericus_2362__.RAST.CDS.3150

26. Stearoyl-lipoteichoic acid synthesis n=24 unlinked D-alanine substituted (TECA3S180)
   24 D-alanine + 24 ATP + Stearoyllipoteichoic acid (n=24), linked, unsubstituted -> 24 AMP + 24 H2O + 24 Diphosphate + Stearoyllipoteichoic acid (n=24), linked, D-alanine substituted  (cytoplasm)
   Genes: Lysinibacillus_sphaericus_2362__.RAST.CDS.3150

27. Anteisopentadecanoyl-lipoteichoic acid synthesis n=24 unlinked D-alanine substituted (TECA3SAI15)
   Anteisopentadecanoyllipoteichoic acid (n=24), linked, unsubstituted + 24 D-alanine + 24 ATP -> Anteisopentadecanoyllipoteichoic acid (n=24), linked, D-alanine substituted + 24 AMP + 24 H2O + 24 Diphosphate  (cytoplasm)
   Genes: Lysinibacillus_sphaericus_2362__.RAST.CDS.3150

28. Anteisoheptadecanoyl-lipoteichoic acid synthesis n=24 unlinked D-alanine substituted (TECA3SAI17)
   Anteisoheptadecanoyllipoteichoic acid (n=24), linked, unsubstituted + 24 D-alanine + 24 ATP -> Anteisoheptadecanoyllipoteichoic acid (n=24), linked, D-alanine substituted + 24 AMP + 24 H2O + 24 Diphosphate  (cytoplasm)
   Genes: Lysinibacillus_sphaericus_2362__.RAST.CDS.3150

29. Isotetradecanoyl-lipoteichoic acid synthesis n=24 unlinked D-alanine substituted (TECA3SI14)
   24 D-alanine + 24 ATP + Isotetradecanoyllipoteichoic acid (n=24), linked, unsubstituted -> 24 AMP + 24 H2O + Isotetradecanoyllipoteichoic acid (n=24), linked, D-alanine substituted + 24 Diphosphate  (cytoplasm)
   Genes: Lysinibacillus_sphaericus_2362__.RAST.CDS.3150

30. Isopentadecanoyl-lipoteichoic acid synthesis n=24 unlinked D-alanine substituted (TECA3SI15)
   24 D-alanine + 24 ATP + Isopentadecanoyllipoteichoic acid (n=24), linked, unsubstituted -> 24 AMP + 24 H2O + Isopentadecanoyllipoteichoic acid (n=24), linked, D-alanine substituted + 24 Diphosphate  (cytoplasm)
   Genes: Lysinibacillus_sphaericus_2362__.RAST.CDS.3150

31. Isohexadecanoyl-lipoteichoic acid synthesis n=24 unlinked D-alanine substituted (TECA3SI16)
   24 D-alanine + 24 ATP + Isohexadecanoyllipoteichoic acid (n=24), linked, unsubstituted -> 24 AMP + 24 H2O + Isohexadecanoyllipoteichoic acid (n=24), linked, D-alanine substituted + 24 Diphosphate  (cytoplasm)
   Genes: Lysinibacillus_sphaericus_2362__.RAST.CDS.3150

32. Isoheptadecanoyl-lipoteichoic acid synthesis n=24 unlinked D-alanine substituted (TECA3SI17)
   24 D-alanine + 24 ATP + Isoheptadecanoyllipoteichoic acid (n=24), linked, unsubstituted -> 24 AMP + 24 H2O + Isoheptadecanoyllipoteichoic acid (n=24), linked, D-alanine substituted + 24 Diphosphate  (cytoplasm)
   Genes: Lysinibacillus_sphaericus_2362__.RAST.CDS.3150

33. myristoyl-lipoteichoic acid synthesis (n=24), linked, N-acetylglucosamine substituted (TECA5S140), EC 2.7.8.-
   Myristoyllipoteichoic acid (n=24), linked, unsubstituted + 24 UDP-N-acetyl-alpha-D-glucosamine(2-) <-> 24 H+ + Myristoyllipoteichoic acid (n=24), linked, N-acetyl-D-glucosamine + 24 UDP  (cytoplasm)
   Genes: Lysinibacillus_sphaericus_2362__.RAST.CDS.4595

34. palmitoyl-lipoteichoic acid synthesis (n=24), linked, N-acetylglucosamine substituted (TECA5S160), EC 2.7.8.-
   Palmitoyllipoteichoic acid (n=24), linked, unsubstituted + 24 UDP-N-acetyl-alpha-D-glucosamine(2-) <-> 24 H+ + Palmitoyllipoteichoic acid (n=24), linked, N-acetyl-D-glucosamine + 24 UDP  (cytoplasm)
   Genes: Lysinibacillus_sphaericus_2362__.RAST.CDS.4595

35. stearoyl-lipoteichoic acid synthesis (n=24), linked, N-acetylglucosamine substituted (TECA5S180), EC 2.7.8.-
   Stearoyllipoteichoic acid (n=24), linked, unsubstituted + 24 UDP-N-acetyl-alpha-D-glucosamine(2-) <-> 24 H+ + Stearoyllipoteichoic acid (n=24), linked, N-acetyl-D-glucosamine + 24 UDP  (cytoplasm)
   Genes: Lysinibacillus_sphaericus_2362__.RAST.CDS.4595

36. anteisopentadecanoyl-lipoteichoic acid synthesis (n=24), linked, N-acetylglucosamine substituted (TECA5SAI15), EC 2.7.8.-
   Anteisopentadecanoyllipoteichoic acid (n=24), linked, unsubstituted + 24 UDP-N-acetyl-alpha-D-glucosamine(2-) <-> Anteisopentadecanoyllipoteichoic acid (n=24), linked, N-acetyl-D-glucosamine + 24 H+ + 24 UDP  (cytoplasm)
   Genes: Lysinibacillus_sphaericus_2362__.RAST.CDS.4595

37. anteisoheptadecanoyl-lipoteichoic acid synthesis (n=24), linked, N-acetylglucosamine substituted (TECA5SAI17), EC 2.7.8.-
   Anteisoheptadecanoyllipoteichoic acid (n=24), linked, unsubstituted + 24 UDP-N-acetyl-alpha-D-glucosamine(2-) <-> Anteisoheptadecanoyllipoteichoic acid (n=24), linked, N-acetyl-D-glucosamine + 24 H+ + 24 UDP  (cytoplasm)
   Genes: Lysinibacillus_sphaericus_2362__.RAST.CDS.4595

38. isotetradecanoyl-lipoteichoic acid synthesis (n=24), linked, N-acetylglucosamine substituted (TECA5SI14), EC 2.7.8.-
   Isotetradecanoyllipoteichoic acid (n=24), linked, unsubstituted + 24 UDP-N-acetyl-alpha-D-glucosamine(2-) <-> 24 H+ + Isotetradecanoyllipoteichoic acid (n=24), linked, N-acetyl-D-glucosamine + 24 UDP  (cytoplasm)
   Genes: Lysinibacillus_sphaericus_2362__.RAST.CDS.4595

39. isopentadecanoyl-lipoteichoic acid synthesis (n=24), linked, N-acetylglucosamine substituted (TECA5SI15), EC 2.7.8.-
   Isopentadecanoyllipoteichoic acid (n=24), linked, unsubstituted + 24 UDP-N-acetyl-alpha-D-glucosamine(2-) <-> 24 H+ + Isopentadecanoyllipoteichoic acid (n=24), linked, N-acetyl-D-glucosamine + 24 UDP  (cytoplasm)
   Genes: Lysinibacillus_sphaericus_2362__.RAST.CDS.4595

40. isohexadecanoyl-lipoteichoic acid synthesis (n=24), linked, N-acetylglucosamine substituted (TECA5SI16), EC 2.7.8.-
   Isohexadecanoyllipoteichoic acid (n=24), linked, unsubstituted + 24 UDP-N-acetyl-alpha-D-glucosamine(2-) <-> 24 H+ + Isohexadecanoyllipoteichoic acid (n=24), linked, N-acetyl-D-glucosamine + 24 UDP  (cytoplasm)
   Genes: Lysinibacillus_sphaericus_2362__.RAST.CDS.4595

41. isoheptadecanoyl-lipoteichoic acid synthesis (n=24), linked, N-acetylglucosamine substituted (TECA5SI17), EC 2.7.8.-
   Isoheptadecanoyllipoteichoic acid (n=24), linked, unsubstituted + 24 UDP-N-acetyl-alpha-D-glucosamine(2-) <-> 24 H+ + Isoheptadecanoyllipoteichoic acid (n=24), linked, N-acetyl-D-glucosamine + 24 UDP  (cytoplasm)
   Genes: Lysinibacillus_sphaericus_2362__.RAST.CDS.4595

42. UDP-N-acetylenolpyruvoylglucosamine reductase (UAPGR), EC 1.1.1.158
   H+ + NADPH + UDP-N-acetyl-3-O-(1-carboxyvinyl)-D-glucosamine -> NADP+ + UDP-N-acetylmuramate  (cytoplasm)
   Genes: Lysinibacillus_sphaericus_2362__.RAST.CDS.3548

43. UDP-N-acetylmuramoyl-L-alanine synthetase (UAMAS), EC 6.3.2.8
   L-alanine + ATP + UDP-N-acetylmuramate -> ADP + H+ + phosphate + UDP-N-acetylmuramoyl-L-alanine  (cytoplasm)
   Genes: Lysinibacillus_sphaericus_2362__.RAST.CDS.2908

44. UDP-N-acetylmuramoyl-L-alanyl-D-glutamate synthetase (UAMAGS), EC 6.3.2.9
   ATP + D-Glutamate + UDP-N-acetylmuramoyl-L-alanine -> ADP + H+ + phosphate + UDP-N-acetylmuramoyl-L-alanyl-D-glutamate  (cytoplasm)
   Genes: Lysinibacillus_sphaericus_2362__.RAST.CDS.177

45. UDP-N-acetylmuramoyl-L-alanyl-D-glutamyl-meso-2,6-diaminopimelate synthetase (UAAGDS), EC 6.3.2.13
   meso-2,6-Diaminoheptanedioate + ATP + UDP-N-acetylmuramoyl-L-alanyl-D-glutamate -> ADP + H+ + phosphate + UDP-N-acetylmuramoyl-L-alanyl-D-gamma-glutamyl-meso-2,6-diaminopimelate  (cytoplasm)
   Genes: Lysinibacillus_sphaericus_2362__.RAST.CDS.152

46. UDP-N-acetylmuramoyl-L-alanyl-D-glutamyl-meso-2,6-diaminopimeloyl-D-alanyl-D-alanine synthetase (UGMDDS), EC 6.3.2.15
   D-Alanyl-D-alanine + ATP + UDP-N-acetylmuramoyl-L-alanyl-D-gamma-glutamyl-meso-2,6-diaminopimelate -> ADP + H+ + phosphate + UDP-N-acetylmuramoyl-L-alanyl-D-glutamyl-meso-2,6-diaminopimeloyl-D-alanyl-D-alanine  (cytoplasm)

47. Undecaprenyl diphosphate synthase (UDCPDPS), EC 2.5.1.31
   Farnesyl diphosphate + 8 Isopentenyl diphosphate -> 8 Diphosphate + Undecaprenyl diphosphate  (cytoplasm)
   Genes: Lysinibacillus_sphaericus_2362__.RAST.CDS.325